Novobiocin biosynthesis - Paraburkholderia kirstenboschensis
KEGG pathway pkf00401
Organism: Paraburkholderia kirstenboschensis (Prokaryotes > Bacteria > Betaproteobacteria > Paraburkholderia)
Projected from a reference pathway through KEGG orthologs, so not all of it need apply to this organism.
Class: Metabolism > Biosynthesis of other secondary metabolites

Reactions
* L-Tyrosine <=> 3-(4-Hydroxyphenyl)pyruvate. L-Tyrosine + 2-Oxoglutarate <=> 3-(4-Hydroxyphenyl)pyruvate + L-Glutamate (R00734, EC 2.6.1.57, 2.6.1.9). Catalysed by histidinol-phosphate aminotransferase: hisC (RW095_23350), hisC (RW095_33435), hisC (RW095_36865); aromatic-amino-acid transaminase: RW095_21015, RW095_30920.
* Prephenate => 3-(4-Hydroxyphenyl)pyruvate. Prephenate + NAD+ <=> 3-(4-Hydroxyphenyl)pyruvate + CO2 + NADH + H+ (R01728, EC 1.3.1.12). Catalysed by prephenate dehydrogenase: RW095_23355.
